Pathway: Fatty acid degradation - Streptomyces malaysiensis HNM0141
KEGG pathway ssoi00071
Organism: Streptomyces malaysiensis HNM0141 (Prokaryotes > Bacteria > Actinomycetota > Streptomyces)
Derived from the reference map by orthology, which does not show that the pathway is active here.
Class: Metabolism > Lipid metabolism

beta-Oxidation (module M00087, complete in this genome)
1) Palmitoyl-CoA => trans-Hexadec-2-enoyl-CoA. Palmitoyl-CoA + FAD <=> trans-Hexadec-2-enoyl-CoA + FADH2 (R01279, EC 1.3.8.7, 1.3.8.8). Catalysed by acyl-CoA dehydrogenase: I1A49_11165, I1A49_36755; long-chain-acyl-CoA dehydrogenase: I1A49_17930.
2) trans-Hexadec-2-enoyl-CoA <=> (S)-3-Hydroxyhexadecanoyl-CoA. (S)-3-Hydroxyhexadecanoyl-CoA <=> trans-Hexadec-2-enoyl-CoA + H2O (R04738, EC 4.2.1.17). Catalysed by enoyl-CoA hydratase: I1A49_30785; 3-hydroxyacyl-CoA dehydrogenase / enoyl-CoA hydratase / 3-hydroxybutyryl-CoA epimerase: I1A49_35415.
3) (S)-3-Hydroxyhexadecanoyl-CoA <=> 3-Oxopalmitoyl-CoA. (S)-3-Hydroxyhexadecanoyl-CoA + NAD+ <=> 3-Oxopalmitoyl-CoA + NADH + H+ (R04737, EC 1.1.1.35). Catalysed by 3-hydroxyacyl-CoA dehydrogenase / enoyl-CoA hydratase / 3-hydroxybutyryl-CoA epimerase: I1A49_35415.
4) 3-Oxopalmitoyl-CoA <=> Tetradecanoyl-CoA + Acetyl-CoA. Tetradecanoyl-CoA + Acetyl-CoA <=> CoA + 3-Oxopalmitoyl-CoA (R03991, EC 2.3.1.16). Catalysed by acetyl-CoA acyltransferase: I1A49_14540, I1A49_39535, I1A49_33280.
5) Tetradecanoyl-CoA => trans-Tetradec-2-enoyl-CoA. Tetradecanoyl-CoA + FAD <=> trans-Tetradec-2-enoyl-CoA + FADH2 (R03990, EC 1.3.8.7, 1.3.8.8). Catalysed by acyl-CoA dehydrogenase: I1A49_11165, I1A49_36755; long-chain-acyl-CoA dehydrogenase: I1A49_17930.
6) trans-Tetradec-2-enoyl-CoA <=> (S)-3-Hydroxytetradecanoyl-CoA. (S)-3-Hydroxytetradecanoyl-CoA <=> trans-Tetradec-2-enoyl-CoA + H2O (R04740, EC 4.2.1.17). Catalysed by enoyl-CoA hydratase: I1A49_30785; 3-hydroxyacyl-CoA dehydrogenase / enoyl-CoA hydratase / 3-hydroxybutyryl-CoA epimerase: I1A49_35415.
7) (S)-3-Hydroxytetradecanoyl-CoA <=> 3-Oxotetradecanoyl-CoA. (S)-3-Hydroxytetradecanoyl-CoA + NAD+ <=> 3-Oxotetradecanoyl-CoA + NADH (R04739, EC 1.1.1.35). Catalysed by 3-hydroxyacyl-CoA dehydrogenase / enoyl-CoA hydratase / 3-hydroxybutyryl-CoA epimerase: I1A49_35415.
8) 3-Oxotetradecanoyl-CoA <=> Lauroyl-CoA + Acetyl-CoA. Lauroyl-CoA + Acetyl-CoA <=> CoA + 3-Oxotetradecanoyl-CoA (R03858, EC 2.3.1.16). Catalysed by acetyl-CoA acyltransferase: I1A49_14540, I1A49_39535, I1A49_33280.
9) Lauroyl-CoA => 2-trans-Dodecenoyl-CoA. Lauroyl-CoA + FAD <=> 2-trans-Dodecenoyl-CoA + FADH2 (R03857, EC 1.3.8.7, 1.3.8.8). Catalysed by acyl-CoA dehydrogenase: I1A49_11165, I1A49_36755; long-chain-acyl-CoA dehydrogenase: I1A49_17930.
10) 2-trans-Dodecenoyl-CoA <=> (S)-3-Hydroxydodecanoyl-CoA. (S)-3-Hydroxydodecanoyl-CoA <=> 2-trans-Dodecenoyl-CoA + H2O (R04170, EC 4.2.1.17). Catalysed by enoyl-CoA hydratase: I1A49_30785; 3-hydroxyacyl-CoA dehydrogenase / enoyl-CoA hydratase / 3-hydroxybutyryl-CoA epimerase: I1A49_35415.
11) (S)-3-Hydroxydodecanoyl-CoA <=> 3-Oxododecanoyl-CoA. (S)-3-Hydroxydodecanoyl-CoA + NAD+ <=> 3-Oxododecanoyl-CoA + NADH + H+ (R04741, EC 1.1.1.35). Catalysed by 3-hydroxyacyl-CoA dehydrogenase / enoyl-CoA hydratase / 3-hydroxybutyryl-CoA epimerase: I1A49_35415.
12) 3-Oxododecanoyl-CoA <=> Decanoyl-CoA + Acetyl-CoA. Decanoyl-CoA + Acetyl-CoA <=> CoA + 3-Oxododecanoyl-CoA (R04742, EC 2.3.1.16). Catalysed by acetyl-CoA acyltransferase: I1A49_14540, I1A49_39535, I1A49_33280.
13) Decanoyl-CoA => trans-Dec-2-enoyl-CoA. Decanoyl-CoA + FAD <=> trans-Dec-2-enoyl-CoA + FADH2 (R04754, EC 1.3.8.7, 1.3.8.8). Catalysed by acyl-CoA dehydrogenase: I1A49_11165, I1A49_36755; long-chain-acyl-CoA dehydrogenase: I1A49_17930.
14) trans-Dec-2-enoyl-CoA <=> (S)-Hydroxydecanoyl-CoA. (S)-Hydroxydecanoyl-CoA <=> trans-Dec-2-enoyl-CoA + H2O (R04744, EC 4.2.1.17). Catalysed by enoyl-CoA hydratase: I1A49_30785; 3-hydroxyacyl-CoA dehydrogenase / enoyl-CoA hydratase / 3-hydroxybutyryl-CoA epimerase: I1A49_35415.
15) (S)-Hydroxydecanoyl-CoA <=> 3-Oxodecanoyl-CoA. Reaction R04743. No gene is listed for this step.
16) 3-Oxodecanoyl-CoA <=> Octanoyl-CoA + Acetyl-CoA. Octanoyl-CoA + Acetyl-CoA <=> CoA + 3-Oxodecanoyl-CoA (R03778, EC 2.3.1.16). Catalysed by acetyl-CoA acyltransferase: I1A49_14540, I1A49_39535, I1A49_33280.
17) Octanoyl-CoA => trans-Oct-2-enoyl-CoA. Octanoyl-CoA + FAD <=> trans-Oct-2-enoyl-CoA + FADH2 (R03777, EC 1.3.8.7, 1.3.8.8). Catalysed by acyl-CoA dehydrogenase: I1A49_11165, I1A49_36755; long-chain-acyl-CoA dehydrogenase: I1A49_17930.
18) trans-Oct-2-enoyl-CoA <=> (S)-3-Hydroxyoctanoyl-CoA. (S)-3-Hydroxyoctanoyl-CoA <=> trans-Oct-2-enoyl-CoA + H2O (R04746, EC 4.2.1.17). Catalysed by enoyl-CoA hydratase: I1A49_30785; 3-hydroxyacyl-CoA dehydrogenase / enoyl-CoA hydratase / 3-hydroxybutyryl-CoA epimerase: I1A49_35415.
19) (S)-3-Hydroxyoctanoyl-CoA <=> 3-Oxooctanoyl-CoA. (S)-3-Hydroxyoctanoyl-CoA + NAD+ <=> 3-Oxooctanoyl-CoA + NADH + H+ (R04745, EC 1.1.1.35). Catalysed by 3-hydroxyacyl-CoA dehydrogenase / enoyl-CoA hydratase / 3-hydroxybutyryl-CoA epimerase: I1A49_35415.
20) 3-Oxooctanoyl-CoA <=> Hexanoyl-CoA + Acetyl-CoA. Hexanoyl-CoA + Acetyl-CoA <=> CoA + 3-Oxooctanoyl-CoA (R04747, EC 2.3.1.16). Catalysed by acetyl-CoA acyltransferase: I1A49_14540, I1A49_39535, I1A49_33280.
21) Hexanoyl-CoA => trans-Hex-2-enoyl-CoA. Hexanoyl-CoA + FAD <=> trans-Hex-2-enoyl-CoA + FADH2 (R04751, EC 1.3.8.7, 1.3.8.8). Catalysed by acyl-CoA dehydrogenase: I1A49_11165, I1A49_36755; long-chain-acyl-CoA dehydrogenase: I1A49_17930.
22) trans-Hex-2-enoyl-CoA <=> (S)-Hydroxyhexanoyl-CoA. (S)-Hydroxyhexanoyl-CoA <=> trans-Hex-2-enoyl-CoA + H2O (R04749, EC 4.2.1.17). Catalysed by enoyl-CoA hydratase: I1A49_30785; 3-hydroxyacyl-CoA dehydrogenase / enoyl-CoA hydratase / 3-hydroxybutyryl-CoA epimerase: I1A49_35415.
23) (S)-Hydroxyhexanoyl-CoA <=> 3-Oxohexanoyl-CoA. (S)-Hydroxyhexanoyl-CoA + NAD+ <=> 3-Oxohexanoyl-CoA + NADH + H+ (R04748, EC 1.1.1.35). Catalysed by 3-hydroxyacyl-CoA dehydrogenase / enoyl-CoA hydratase / 3-hydroxybutyryl-CoA epimerase: I1A49_35415.
24) 3-Oxohexanoyl-CoA <=> Butanoyl-CoA + Acetyl-CoA. Acetyl-CoA + Butanoyl-CoA <=> CoA + 3-Oxohexanoyl-CoA (R01177, EC 2.3.1.16, 2.3.1.9). Catalysed by acetyl-CoA C-acetyltransferase: I1A49_07190, I1A49_14540, I1A49_19760, I1A49_30385, I1A49_35410, I1A49_39535; acetyl-CoA acyltransferase: I1A49_14540, I1A49_39535, I1A49_33280.
25) Butanoyl-CoA => Crotonoyl-CoA. Butanoyl-CoA + FAD <=> FADH2 + Crotonoyl-CoA (R01175, EC 1.3.8.7). Catalysed by acyl-CoA dehydrogenase: I1A49_11165, I1A49_36755.
26) Crotonoyl-CoA <=> (S)-3-Hydroxybutanoyl-CoA. (S)-3-Hydroxybutanoyl-CoA <=> Crotonoyl-CoA + H2O (R03026, EC 4.2.1.17). Catalysed by enoyl-CoA hydratase: I1A49_30785; 3-hydroxyacyl-CoA dehydrogenase / enoyl-CoA hydratase / 3-hydroxybutyryl-CoA epimerase: I1A49_35415.
27) (S)-3-Hydroxybutanoyl-CoA <=> Acetoacetyl-CoA. (S)-3-Hydroxybutanoyl-CoA + NAD+ <=> Acetoacetyl-CoA + NADH + H+ (R01975, EC 1.1.1.35). Catalysed by 3-hydroxyacyl-CoA dehydrogenase / enoyl-CoA hydratase / 3-hydroxybutyryl-CoA epimerase: I1A49_35415.
28) Acetoacetyl-CoA <=> Acetyl-CoA. 2 Acetyl-CoA <=> CoA + Acetoacetyl-CoA (R00238, EC 2.3.1.16, 2.3.1.9). Catalysed by acetyl-CoA C-acetyltransferase: I1A49_07190, I1A49_14540, I1A49_19760, I1A49_30385, I1A49_35410, I1A49_39535; acetyl-CoA acyltransferase: I1A49_14540, I1A49_39535, I1A49_33280.

Further reactions
  Hexadecanoic acid <=> Palmitoyl-CoA. ATP + Hexadecanoic acid + CoA <=> AMP + Palmitoyl-CoA + Diphosphate (R01280, EC 6.2.1.3). Catalysed by long-chain-fatty-acid---CoA ligase: I1A49_00250, I1A49_05130, I1A49_07180, I1A49_07225, I1A49_07675, I1A49_09760, I1A49_10100, I1A49_11175, I1A49_13490, I1A49_16310, I1A49_17430, I1A49_34715, I1A49_41260, I1A49_46430, I1A49_47070.
  (S)-3-Hydroxybutanoyl-CoA <=> (R)-3-Hydroxybutanoyl-CoA (R03276, EC 5.1.2.3). Catalysed by 3-hydroxyacyl-CoA dehydrogenase / enoyl-CoA hydratase / 3-hydroxybutyryl-CoA epimerase: I1A49_35415.
  Glutaryl-CoA => Crotonoyl-CoA. Glutaryl-CoA + FAD <=> FADH2 + Crotonoyl-CoA + CO2 (R02487, EC 1.3.8.6). Catalysed by glutaryl-CoA dehydrogenase: I1A49_11615.
  Primary alcohol <=> Aldehyde. Primary alcohol + NAD+ <=> Aldehyde + NADH + H+ (R00623, EC 1.1.1.1). Catalysed by S-(hydroxymethyl)glutathione dehydrogenase / alcohol dehydrogenase: I1A49_14410; alcohol dehydrogenase, propanol-preferring: I1A49_02725, I1A49_08785, I1A49_17380.
  Aldehyde <=> Fatty acid. Aldehyde + NAD+ + H2O <=> Fatty acid + NADH + H+ (R00631, EC 1.2.1.3). Catalysed by aldehyde dehydrogenase (NAD+): I1A49_14490, I1A49_20025, I1A49_21770, I1A49_43255.
  Oxidized rubredoxin => Reduced rubredoxin. 2 Reduced rubredoxin + NAD+ + H+ <=> 2 Oxidized rubredoxin + NADH (R02000, EC 1.18.1.3). Catalysed by 3-phenylpropionate/trans-cinnamate dioxygenase ferredoxin reductase component: I1A49_00635, I1A49_13355, I1A49_15695, I1A49_42920, I1A49_45995.

Modules complete in this genome
  beta-Oxidation, acyl-CoA synthesis (M00086)
  beta-Oxidation (M00087)
